DTDP-L-rhamnose biosynthesis in Parazoarcus communis SWub3 = DSM 12120

Class: Carbohydrate biosynthesis. Proteins placed by automatic annotation (unreviewed entries).

Member: dTDP-4-dehydrorhamnose 3,5-epimerase (EC 5.1.3.13). Genes: rfbC (DNK49_14675, A0A323UWW4)
  dTDP-4-dehydro-6-deoxy-alpha-D-glucose = dTDP-4-dehydro-beta-L-rhamnose [RHEA:16969]
Member: dTDP-4-dehydrorhamnose reductase (EC 1.1.1.133). Genes: DNK49_14665 (A0A323UT82)
  dTDP-beta-L-rhamnose + NADP(+) = dTDP-4-dehydro-beta-L-rhamnose + NADPH + H(+) [RHEA:21796]
